MapMan bin: Carbohydrate metabolism > sucrose metabolism > degradation > invertase activities
Species: Cucumis sativus
Database: MapMan bin assignment (MapMan store resource 536)
Identifier: 3.1.4.1
Parent bin: Carbohydrate metabolism > sucrose metabolism > degradation
Child terms with annotated genes: Carbohydrate metabolism > sucrose metabolism > degradation > invertase activities > cell wall acid beta-fructofuranosidase (CWIN) (4); Carbohydrate metabolism > sucrose metabolism > degradation > invertase activities > vacuolar acid beta-fructofuranosidase (VIN) (2); Carbohydrate metabolism > sucrose metabolism > degradation > invertase activities > alkaline sucrose-specific invertase (CIN) (5); Carbohydrate metabolism > sucrose metabolism > degradation > invertase activities > vacuolar/cell wall invertase inhibitor (VIF2) (1)

Carbohydrate metabolism > sucrose metabolism > degradation > invertase activities > cell wall acid beta-fructofuranosidase (CWIN) (4):
csav3_3g037440 csav3_7g034730 csav3_4g035700 csav3_2g025540

Carbohydrate metabolism > sucrose metabolism > degradation > invertase activities > vacuolar acid beta-fructofuranosidase (VIN) (2):
csav3_5g003970, csav3_5g005910

Carbohydrate metabolism > sucrose metabolism > degradation > invertase activities > alkaline sucrose-specific invertase (CIN) (5):
- csav3_2g007220
- csav3_3g015320
- csav3_5g035590
- csav3_7g000780
- csav3_7g024740

Carbohydrate metabolism > sucrose metabolism > degradation > invertase activities > vacuolar/cell wall invertase inhibitor (VIF2) (1):
csav3_6g041710
